One subsystem of Minicystis-rosea (paromita98/RECONSTRUCTION-OF-GENOME-SCALE-METABOLIC-MODEL), a genome-scale metabolic model of Minicystis rosea: 3 reactions and 3 genes.

1. ATP:L-aspartate 4-phosphotransferase, EC 2.7.2.4
   ATP + L-Aspartate ⇌ ADP + 4-Phospho-L-aspartate  (cytosol)
   Genes: NZ_CP016211_1_12417409_12418599 or NZ_CP016211_1_13410437_13409253

2. L-Aspartate-4-semialdehyde:NADP+ oxidoreductase (phosphorylating), EC 1.2.1.11
   Phosphate + NADP + L-Aspartate4-semialdehyde ⇌ H+ + NADPH + 4-Phospho-L-aspartate  (cytosol)
   Genes: NZ_CP016211_1_3671953_3672906

3. L-2,4-diaminobutyrate:2-oxoglutarate 4-aminotransferase, EC 2.6.1.76
   L-Glutamate + L-Aspartate4-semialdehyde ⇌ 2-Oxoglutarate + L-2,4-Diaminobutyrate  (cytosol)

Subsystem: norspermidine biosynthesis